FAD biosynthesis in Caballeronia fortuita

Class: Cofactor biosynthesis. Proteins placed by automatic annotation (unreviewed entries).

Sub-pathway: FAD from FMN
Step 1 of 1: FAD synthase (EC 2.7.7.2); riboflavin kinase (EC 2.7.1.26). Genes: AWB77_03303 (A0A158BVU9)
  FMN + ATP + H(+) = FAD + diphosphate [RHEA:17237]
  riboflavin + ATP = FMN + ADP + H(+) [RHEA:14357]
